Organism: Petropleomorpha daqingensis. Proteins placed by automatic annotation (unreviewed entries).

Other members. Genes: GGQ55_000475 (A0A853CA48), GGQ55_004374 (A0A853CL25)

Pathway: phospholipid metabolism (lipid metabolism) in Petropleomorpha daqingensis.
